# Pyruvate metabolism - Methanococcoides methylutens
KEGG pathway mmet00620
Organism: Methanococcoides methylutens (Prokaryotes > Archaea > Methanobacteriota > Methanococcoides)
Derived from the reference map by orthology, which does not show that the pathway is active here.
Class: Metabolism > Carbohydrate metabolism

## CAM (Crassulacean acid metabolism), dark (module M00168, complete in this genome)
1) Phosphoenolpyruvate + CO2 => Oxaloacetate. Orthophosphate + Oxaloacetate <=> H2O + Phosphoenolpyruvate + CO2 (R00345, EC 4.1.1.31). Catalysed by phosphoenolpyruvate carboxylase: MCMEM_2130.
2) Oxaloacetate <=> (S)-Malate. (S)-Malate + NAD+ <=> Oxaloacetate + NADH + H+ (R00342, EC 1.1.1.37). Catalysed by malate dehydrogenase: MCMEM_1393.

## Further reactions
  Pyruvate <=> Acetyl-CoA. 2 Reduced ferredoxin + Acetyl-CoA + CO2 + 2 H+ <=> 2 Oxidized ferredoxin + Pyruvate + CoA (R01196, EC 1.2.7.1, 1.2.7.11). Catalysed by pyruvate ferredoxin oxidoreductase alpha subunit: MCMEM_0347, MCMEM_1237; pyruvate ferredoxin oxidoreductase beta subunit: MCMEM_0348, MCMEM_1236; pyruvate ferredoxin oxidoreductase delta subunit: MCMEM_0346; pyruvate ferredoxin oxidoreductase gamma subunit: MCMEM_0345, MCMEM_1238; 2-oxoglutarate/2-oxoacid ferredoxin oxidoreductase subunit alpha: MCMEM_1284; 2-oxoglutarate/2-oxoacid ferredoxin oxidoreductase subunit beta: MCMEM_1283.
  Pyruvate <=> Phosphoenolpyruvate. ATP + Pyruvate + Orthophosphate <=> AMP + Phosphoenolpyruvate + Diphosphate (R00206, EC 2.7.9.1). Catalysed by pyruvate, orthophosphate dikinase: MCMEM_1468.
  Pyruvate <=> Phosphoenolpyruvate. ATP + Pyruvate + H2O <=> AMP + Phosphoenolpyruvate + Orthophosphate (R00199, EC 2.7.9.2). Catalysed by pyruvate, water dikinase: MCMEM_0931, MCMEM_1367.
  Phosphoenolpyruvate => Pyruvate. ATP + Pyruvate <=> ADP + Phosphoenolpyruvate (R00200, EC 2.7.1.40). Catalysed by pyruvate kinase: MCMEM_0899.
  Acetyl phosphate => Acetate. Acetyl phosphate + H2O <=> Acetate + Orthophosphate (R00317, EC 3.6.1.7). Catalysed by acylphosphatase: MCMEM_1799.
  Acetate <=> Acetyl-CoA. ATP + Acetate + CoA <=> ADP + Acetyl-CoA + Orthophosphate (R00229, EC 6.2.1.13). Catalysed by acetate---CoA ligase (ADP-forming): MCMEM_1839.
  Acetate <=> Acetyl adenylate. ATP + Acetate <=> Diphosphate + Acetyl adenylate (R00316, EC 6.2.1.1). Catalysed by acetyl-CoA synthetase: MCMEM_1048, MCMEM_1080, MCMEM_1234, MCMEM_1345, MCMEM_1488.
  Acetyl adenylate <=> Acetyl-CoA. Acetyl adenylate + CoA <=> AMP + Acetyl-CoA (R00236, EC 6.2.1.1). Catalysed by acetyl-CoA synthetase: MCMEM_1048, MCMEM_1080, MCMEM_1234, MCMEM_1345, MCMEM_1488.
  Acetyl-CoA => Acetoacetyl-CoA. 2 Acetyl-CoA <=> CoA + Acetoacetyl-CoA (R00238, EC 2.3.1.9). Catalysed by acetyl-CoA C-acetyltransferase: MCMEM_0157.
  Acetyl-CoA => (R)-2-Hydroxybutane-1,2,4-tricarboxylate. Acetyl-CoA + H2O + 2-Oxoglutarate <=> (R)-2-Hydroxybutane-1,2,4-tricarboxylate + CoA (R00271, EC 2.3.3.14). Catalysed by methanogen homocitrate synthase: MCMEM_0986.
  Pyruvate => Oxaloacetate. ATP + Pyruvate + HCO3- <=> ADP + Orthophosphate + Oxaloacetate (R00344, EC 6.4.1.1). Catalysed by pyruvate carboxylase subunit A: MCMEM_0568; pyruvate carboxylase subunit B: MCMEM_0567.
  Acetyl-CoA => alpha-Isopropylmalate. alpha-Isopropylmalate + CoA <=> Acetyl-CoA + 3-Methyl-2-oxobutanoic acid + H2O (R01213, EC 2.3.3.13). Catalysed by 2-isopropylmalate synthase: MCMEM_0036.
  Phosphoenolpyruvate => Pyruvate. Nucleoside triphosphate + Pyruvate <=> NDP + Phosphoenolpyruvate (R02320, EC 2.7.1.40). Catalysed by pyruvate kinase: MCMEM_0899.
  (S)-Malate <=> Fumarate. (S)-Malate <=> Fumarate + H2O (R01082, EC 4.2.1.2). Catalysed by fumarate hydratase subunit alpha: MCMEM_0879; fumarate hydratase subunit beta: MCMEM_0878.
  (S)-Lactate <=> (R)-Lactate (R01450, EC 5.1.2.1). Catalysed by lactate racemase: MCMEM_1456.
  Acetaldehyde <=> Acetate. Acetaldehyde + NAD+ + H2O <=> Acetate + NADH + H+ (R00710, EC 1.2.1.3). Catalysed by aldehyde dehydrogenase (NAD+): MCMEM_1620.
  (R)-S-Lactoylglutathione => (R)-Lactate. (R)-S-Lactoylglutathione + H2O <=> Glutathione + (R)-Lactate (R01736, EC 3.1.2.6). Catalysed by hydroxyacylglutathione hydrolase: MCMEM_0034, MCMEM_0734.

## Compounds on the reference map, across all species
Pyruvate; Acetyl-CoA; Acetate; Oxaloacetate; Succinate; Formate; Thiamin diphosphate; Phosphoenolpyruvate; Malonyl-CoA; Acetaldehyde; Fumarate; (S)-Malate; (S)-Lactate; Acetyl phosphate; (R)-Lactate; Acetoacetyl-CoA; (S)-Lactaldehyde; Ethanol; Methylglyoxal; (R)-Lactaldehyde; (R)-2-Hydroxybutane-1,2,4-tricarboxylate; (R)-2-Ethylmalate; alpha-Isopropylmalate; Acetylenedicarboxylate; (R)-S-Lactoylglutathione; 2-Hydroxyethylenedicarboxylate; 2-(alpha-Hydroxyethyl)thiamine diphosphate; Acetyl adenylate; 2-Propylmalate; Enzyme N6-(lipoyl)lysine; Enzyme N6-(dihydrolipoyl)lysine; [Dihydrolipoyllysine-residue acetyltransferase] S-acetyldihydrolipoyllysine

## Modules complete in this genome
  CAM (Crassulacean acid metabolism), dark (M00168)
  Pyruvate oxidation, pyruvate => acetyl-CoA (M00307)

## Related pathways
  Glycolysis / Gluconeogenesis; Citrate cycle (TCA cycle); Fatty acid biosynthesis; Alanine, aspartate and glutamate metabolism; Glycine, serine and threonine metabolism; Valine, leucine and isoleucine biosynthesis; Lysine biosynthesis; Glyoxylate and dicarboxylate metabolism; Propanoate metabolism; Butanoate metabolism; Nicotinate and nicotinamide metabolism
